Steroid hormone biosynthesis in unclassified Clostridiales 5 (metagenomic species pangenome msp_0850)
Subsystem of Gut microbiome atlas model msp_0850, a genome-scale metabolic model of unclassified Clostridiales 5 (metagenomic species pangenome msp_0850). It holds 6 reactions.
The model file names no subsystems; reactions are grouped by the subsystem or pathway that their identifiers have in BiGG, VMH, KEGG or MetaCyc, so a group may be only a fragment of its pathway.

reaction | equation | compartment | EC | gene rule | PMID
5alpha-pregnane-3,20-dione:NADP+ 5-oxidoreductase | NADPH + H+ + Progesterone → NADP + 5alpha-Pregnane-3,20-dione | cytosol | 1.3.1.30 | - | -
Cortolone:NAD+ oxidoreductase | NADH + H+ + Urocortisone → NAD + Cortolone | cytosol | 1.1.1.53 | - | -
Cortol:NAD+ oxidoreductase | NADH + H+ + Urocortisol → NAD + Cortol | cytosol | 1.1.1.53 | - | -
3alpha,20alpha,21-Trihydroxy-5beta-pregnane-11-one:NAD+ | NADH + H+ + 5beta-Pregnane-3alpha,21-diol-11,20-dione → NAD + 3alpha,20alpha,21-Trihydroxy-5beta-pregnane-11-one | cytosol | 1.1.1.53 | - | -
Pregnanediol:NAD+ oxidoreductase | NADH + H+ + 3alpha-Hydroxy-5beta-pregnane-20-one → NAD + Diol | cytosol | 1.1.1.53 | - | -
5alpha-Dihydrodeoxycorticosterone:NADP+ 5-oxidoreductase | NADPH + H+ + DOC ⇌ NADP + Allopregnane-21-ol-3,20-dione | cytosol | 1.3.1.30 | - | -